Clusters of the STRING functional association network
Organism: Dentipellis fragilis

Cytosolic small ribosomal subunit, and Ribosomal protein L3: EVG20_g10797 (40S ribosomal protein S8); EVG20_g10391 (S4 RNA-binding domain-containing protein); EVG20_g9964 (Ribosomal_S7 domain-containing protein); EVG20_g9409 (Uncharacterized protein); EVG20_g7733 (Uncharacterized protein); EVG20_g8015 (Uncharacterized protein); EVG20_g5947 (40S ribosomal protein S26); EVG20_g5775 (Ribosomal_L7Ae domain-containing protein); EVG20_g5728 (Molybdopterin synthase sulfur carrier subunit); EVG20_g5036 (40S ribosomal protein S27); EVG20_g4350 (Ubiquitin-like domain-containing protein); EVG20_g4299 (KOW domain-containing protein); EVG20_g3721 (Ribosomal_S10 domain-containing protein); EVG20_g2657 (Ribosomal_S13_N domain-containing protein); EVG20_g2884 (Uncharacterized protein); EVG20_g1466 (Uncharacterized protein); EVG20_g801 (WD_REPEATS_REGION domain-containing protein); RPS0 (40S ribosomal protein S0); EVG20_g783 (Uncharacterized protein); RPS1 (40S ribosomal protein S1); EVG20_g187 (Uncharacterized protein)
Cytosolic small ribosomal subunit, and Molybdopterin synthase activity: EVG20_g10797 (40S ribosomal protein S8); EVG20_g10391 (S4 RNA-binding domain-containing protein); EVG20_g9409 (Uncharacterized protein); EVG20_g8015 (Uncharacterized protein); EVG20_g5947 (40S ribosomal protein S26); EVG20_g5775 (Ribosomal_L7Ae domain-containing protein); EVG20_g5728 (Molybdopterin synthase sulfur carrier subunit); EVG20_g5036 (40S ribosomal protein S27); EVG20_g4350 (Ubiquitin-like domain-containing protein); EVG20_g4299 (KOW domain-containing protein); EVG20_g2657 (Ribosomal_S13_N domain-containing protein); EVG20_g2884 (Uncharacterized protein); RPS0 (40S ribosomal protein S0); EVG20_g783 (Uncharacterized protein); RPS1 (40S ribosomal protein S1); EVG20_g187 (Uncharacterized protein)
Mixed, incl. Elongation Factor 3, chromodomain-like insertion superfamily, and Box H/ACA RNP complex: EVG20_g11060 (Uncharacterized protein); EVG20_g10680 (Uncharacterized protein); EVG20_g8077 (Uncharacterized protein); EVG20_g7379 (Uncharacterized protein); EVG20_g7419 (S4 RNA-binding domain-containing protein); EVG20_g4141 (Ribonucloprotein)
Eukaryotic 48S preinitiation complex: TIF35 (Eukaryotic translation initiation factor 3 subunit G); EVG20_g10841 (Eukaryotic translation initiation factor 3 subunit M); HCR1 (Eukaryotic translation initiation factor 3 subunit J); EVG20_g9633 (eIF3_N domain-containing protein); EVG20_g9657 (Eukaryotic translation initiation factor 3 subunit L); EVG20_g8682 (W2 domain-containing protein); ADI1-2 (1,2-dihydroxy-3-keto-5-methylthiopentene dioxygenase); EVG20_g6534 (S1 motif domain-containing protein); EVG20_g6371 (eIF2B_5 domain-containing protein); EVG20_g4897 (Eukaryotic translation initiation factor 3 subunit K); EVG20_g4593 (Eukaryotic translation initiation factor 3 subunit F); EVG20_g3251 (Eukaryotic translation initiation factor 3 subunit D); TIF34 (Eukaryotic translation initiation factor 3 subunit I); EVG20_g2238 (Tr-type G domain-containing protein); PRT1 (Eukaryotic translation initiation factor 3 subunit B); EVG20_g1079 (Eukaryotic translation initiation factor 3 subunit H); EVG20_g727 (S1-like domain-containing protein); EVG20_g944 (Eukaryotic translation initiation factor 3 subunit A); EVG20_g610 (SUI1 domain-containing protein)
Eukaryotic translation initiation factor 3 complex: TIF35 (Eukaryotic translation initiation factor 3 subunit G); EVG20_g10841 (Eukaryotic translation initiation factor 3 subunit M); EVG20_g9657 (Eukaryotic translation initiation factor 3 subunit L); ADI1-2 (1,2-dihydroxy-3-keto-5-methylthiopentene dioxygenase); EVG20_g4897 (Eukaryotic translation initiation factor 3 subunit K); EVG20_g4593 (Eukaryotic translation initiation factor 3 subunit F); EVG20_g3251 (Eukaryotic translation initiation factor 3 subunit D); TIF34 (Eukaryotic translation initiation factor 3 subunit I); PRT1 (Eukaryotic translation initiation factor 3 subunit B); EVG20_g1079 (Eukaryotic translation initiation factor 3 subunit H); EVG20_g944 (Eukaryotic translation initiation factor 3 subunit A)
multi-eIF complex, and SUI1 domain: EVG20_g8682 (W2 domain-containing protein); EVG20_g6534 (S1 motif domain-containing protein); EVG20_g6371 (eIF2B_5 domain-containing protein); EVG20_g2238 (Tr-type G domain-containing protein); EVG20_g727 (S1-like domain-containing protein); EVG20_g610 (SUI1 domain-containing protein)
Organellar ribosome: EVG20_g11588 (Uncharacterized protein); EVG20_g11035 (Ribosomal_L2_C domain-containing protein); EVG20_g10831 (Uncharacterized protein); EVG20_g11178 (Uncharacterized protein); EVG20_g10595 (Uncharacterized protein); EVG20_g10177 (Uncharacterized protein); EVG20_g9009 (GH16 domain-containing protein); EVG20_g8626 (Uncharacterized protein); EVG20_g8016 (Uncharacterized protein); EVG20_g8460 (Uncharacterized protein); MEF1 (Elongation factor G, mitochondrial); EVG20_g7487 (Uncharacterized protein); EVG20_g7201 (60S acidic ribosomal protein P0); EVG20_g6881 (Uncharacterized protein); EVG20_g6530 (Ribosomal_L30 domain-containing protein); EVG20_g6310 (Uncharacterized protein); EVG20_g6413 (Uncharacterized protein); EVG20_g6280 (Uncharacterized protein); EVG20_g5643 (Uncharacterized protein); EVG20_g5194 (Uncharacterized protein); EVG20_g4964 (Ribosomal_L5_C domain-containing protein); EVG20_g3951 (Uncharacterized protein); EVG20_g4667 (Uncharacterized protein); EVG20_g3841 (Uncharacterized protein); EVG20_g3883 (Sod_Fe_C domain-containing protein); EVG20_g3559 (Uncharacterized protein); EVG20_g3177 (MRP-S28 domain-containing protein); EVG20_g3180 (Uncharacterized protein); EVG20_g3150 (Uncharacterized protein); EVG20_g3302 (SP-RING-type domain-containing protein); EVG20_g3303 (Uncharacterized protein); EVG20_g3151 (Uncharacterized protein); EVG20_g2497 (Ribosomal_L23eN domain-containing protein); EVG20_g2470 (Tr-type G domain-containing protein); EVG20_g2893 (Ribosomal_L12 domain-containing protein); EVG20_g2858 (L51_S25_CI-B8 domain-containing protein); EVG20_g2483 (Uncharacterized protein); EVG20_g2641 (Elongation factor Tu); EVG20_g1087 (Uncharacterized protein); EVG20_g1742 (Ribosomal_L18e/L15P domain-containing protein); EVG20_g1055 (Uncharacterized protein); TSF1 (Elongation factor Ts, mitochondrial); EVG20_g1171 (Uncharacterized protein); EVG20_g1303 (Uncharacterized protein); EVG20_g1242 (Uncharacterized protein); EVG20_g1170 (Ribosomal protein); EVG20_g1127 (3-hydroxyisobutyryl-CoA hydrolase, mitochondrial); EVG20_g290 (Uncharacterized protein); EVG20_g997 (Uncharacterized protein); EVG20_g587 (Uncharacterized protein); EVG20_g1227 (Uncharacterized protein); EVG20_g121 (Uncharacterized protein); EVG20_g70 (Uncharacterized protein); EVG20_g763 (L51_S25_CI-B8 domain-containing protein); EVG20_g566 (RF_PROK_I domain-containing protein); EVG20_g28 (Uncharacterized protein)
Organellar large ribosomal subunit, and Organellar small ribosomal subunit: EVG20_g11588 (Uncharacterized protein); EVG20_g11035 (Ribosomal_L2_C domain-containing protein); EVG20_g8016 (Uncharacterized protein); EVG20_g8460 (Uncharacterized protein); EVG20_g7487 (Uncharacterized protein); EVG20_g7201 (60S acidic ribosomal protein P0); EVG20_g6881 (Uncharacterized protein); EVG20_g6310 (Uncharacterized protein); EVG20_g6413 (Uncharacterized protein); EVG20_g4964 (Ribosomal_L5_C domain-containing protein); EVG20_g4667 (Uncharacterized protein); EVG20_g3180 (Uncharacterized protein); EVG20_g3150 (Uncharacterized protein); EVG20_g3303 (Uncharacterized protein); EVG20_g3151 (Uncharacterized protein); EVG20_g2497 (Ribosomal_L23eN domain-containing protein); EVG20_g2470 (Tr-type G domain-containing protein); EVG20_g2893 (Ribosomal_L12 domain-containing protein); EVG20_g2641 (Elongation factor Tu); EVG20_g1087 (Uncharacterized protein); EVG20_g1742 (Ribosomal_L18e/L15P domain-containing protein); EVG20_g1055 (Uncharacterized protein); TSF1 (Elongation factor Ts, mitochondrial); EVG20_g1303 (Uncharacterized protein); EVG20_g1242 (Uncharacterized protein); EVG20_g1170 (Ribosomal protein); EVG20_g1227 (Uncharacterized protein); EVG20_g121 (Uncharacterized protein); EVG20_g566 (RF_PROK_I domain-containing protein); EVG20_g28 (Uncharacterized protein)
Organellar ribosome, and HI0933-like protein: EVG20_g11588 (Uncharacterized protein); EVG20_g11035 (Ribosomal_L2_C domain-containing protein); EVG20_g8016 (Uncharacterized protein); EVG20_g8460 (Uncharacterized protein); EVG20_g7201 (60S acidic ribosomal protein P0); EVG20_g6881 (Uncharacterized protein); EVG20_g6310 (Uncharacterized protein); EVG20_g6413 (Uncharacterized protein); EVG20_g4964 (Ribosomal_L5_C domain-containing protein); EVG20_g4667 (Uncharacterized protein); EVG20_g3180 (Uncharacterized protein); EVG20_g3303 (Uncharacterized protein); EVG20_g3151 (Uncharacterized protein); EVG20_g2497 (Ribosomal_L23eN domain-containing protein); EVG20_g2893 (Ribosomal_L12 domain-containing protein); EVG20_g1087 (Uncharacterized protein); EVG20_g1742 (Ribosomal_L18e/L15P domain-containing protein); EVG20_g1055 (Uncharacterized protein); EVG20_g1303 (Uncharacterized protein); EVG20_g1242 (Uncharacterized protein); EVG20_g1170 (Ribosomal protein); EVG20_g1227 (Uncharacterized protein); EVG20_g121 (Uncharacterized protein); EVG20_g28 (Uncharacterized protein)
Organellar ribosome, and HI0933-like protein: EVG20_g11588 (Uncharacterized protein); EVG20_g11035 (Ribosomal_L2_C domain-containing protein); EVG20_g8016 (Uncharacterized protein); EVG20_g8460 (Uncharacterized protein); EVG20_g7201 (60S acidic ribosomal protein P0); EVG20_g6310 (Uncharacterized protein); EVG20_g6413 (Uncharacterized protein); EVG20_g4667 (Uncharacterized protein); EVG20_g3180 (Uncharacterized protein); EVG20_g3303 (Uncharacterized protein); EVG20_g2497 (Ribosomal_L23eN domain-containing protein); EVG20_g2893 (Ribosomal_L12 domain-containing protein); EVG20_g1087 (Uncharacterized protein); EVG20_g1742 (Ribosomal_L18e/L15P domain-containing protein); EVG20_g1055 (Uncharacterized protein); EVG20_g1303 (Uncharacterized protein); EVG20_g1242 (Uncharacterized protein); EVG20_g121 (Uncharacterized protein); EVG20_g28 (Uncharacterized protein)
Mixed, incl. Organellar small ribosomal subunit, and Ribosomal protein L10: EVG20_g11588 (Uncharacterized protein); EVG20_g8016 (Uncharacterized protein); EVG20_g7201 (60S acidic ribosomal protein P0); EVG20_g3180 (Uncharacterized protein); EVG20_g3303 (Uncharacterized protein); EVG20_g2497 (Ribosomal_L23eN domain-containing protein); EVG20_g2893 (Ribosomal_L12 domain-containing protein); EVG20_g1087 (Uncharacterized protein); EVG20_g1055 (Uncharacterized protein); EVG20_g1303 (Uncharacterized protein); EVG20_g1242 (Uncharacterized protein)
Mixed, incl. Ribosomal protein L10, and Ribosomal protein L7/L12, C-terminal/adaptor protein ClpS-like: EVG20_g7201 (60S acidic ribosomal protein P0); EVG20_g3180 (Uncharacterized protein); EVG20_g2893 (Ribosomal_L12 domain-containing protein); EVG20_g1087 (Uncharacterized protein); EVG20_g1242 (Uncharacterized protein)
Mixed, incl. Ribosomal protein L3, and Ribosomal protein L6: EVG20_g11035 (Ribosomal_L2_C domain-containing protein); EVG20_g8460 (Uncharacterized protein); EVG20_g4667 (Uncharacterized protein); EVG20_g1742 (Ribosomal_L18e/L15P domain-containing protein); EVG20_g28 (Uncharacterized protein)
Organellar ribosome: EVG20_g10831 (Uncharacterized protein); EVG20_g11178 (Uncharacterized protein); EVG20_g10595 (Uncharacterized protein); EVG20_g10177 (Uncharacterized protein); EVG20_g9009 (GH16 domain-containing protein); EVG20_g8626 (Uncharacterized protein); EVG20_g6530 (Ribosomal_L30 domain-containing protein); EVG20_g6280 (Uncharacterized protein); EVG20_g5194 (Uncharacterized protein); EVG20_g3951 (Uncharacterized protein); EVG20_g3841 (Uncharacterized protein); EVG20_g3883 (Sod_Fe_C domain-containing protein); EVG20_g3559 (Uncharacterized protein); EVG20_g3177 (MRP-S28 domain-containing protein); EVG20_g3302 (SP-RING-type domain-containing protein); EVG20_g2858 (L51_S25_CI-B8 domain-containing protein); EVG20_g2483 (Uncharacterized protein); EVG20_g1171 (Uncharacterized protein); EVG20_g1127 (3-hydroxyisobutyryl-CoA hydrolase, mitochondrial); EVG20_g290 (Uncharacterized protein); EVG20_g997 (Uncharacterized protein); EVG20_g587 (Uncharacterized protein); EVG20_g70 (Uncharacterized protein); EVG20_g763 (L51_S25_CI-B8 domain-containing protein)
Organellar ribosome: EVG20_g11178 (Uncharacterized protein); EVG20_g10595 (Uncharacterized protein); EVG20_g10177 (Uncharacterized protein); EVG20_g9009 (GH16 domain-containing protein); EVG20_g8626 (Uncharacterized protein); EVG20_g6530 (Ribosomal_L30 domain-containing protein); EVG20_g6280 (Uncharacterized protein); EVG20_g3841 (Uncharacterized protein); EVG20_g3177 (MRP-S28 domain-containing protein); EVG20_g3302 (SP-RING-type domain-containing protein); EVG20_g2858 (L51_S25_CI-B8 domain-containing protein); EVG20_g2483 (Uncharacterized protein); EVG20_g1171 (Uncharacterized protein); EVG20_g70 (Uncharacterized protein); EVG20_g763 (L51_S25_CI-B8 domain-containing protein)
Mixed, incl. Ribosomal protein L23, and Zinc finger, MIZ-type: EVG20_g9009 (GH16 domain-containing protein); EVG20_g6530 (Ribosomal_L30 domain-containing protein); EVG20_g3841 (Uncharacterized protein); EVG20_g3302 (SP-RING-type domain-containing protein); EVG20_g2483 (Uncharacterized protein); EVG20_g1171 (Uncharacterized protein)
Organellar small ribosomal subunit: EVG20_g11178 (Uncharacterized protein); EVG20_g10177 (Uncharacterized protein); EVG20_g8626 (Uncharacterized protein); EVG20_g3177 (MRP-S28 domain-containing protein); EVG20_g2858 (L51_S25_CI-B8 domain-containing protein)
Organellar small ribosomal subunit: EVG20_g3883 (Sod_Fe_C domain-containing protein); EVG20_g3559 (Uncharacterized protein); EVG20_g1127 (3-hydroxyisobutyryl-CoA hydrolase, mitochondrial); EVG20_g290 (Uncharacterized protein); EVG20_g997 (Uncharacterized protein); EVG20_g587 (Uncharacterized protein)
7S RNA binding: EVG20_g8494 (Signal recognition particle subunit SRP68); EVG20_g6347 (Uncharacterized protein); EVG20_g5388 (Uncharacterized protein); EVG20_g1766 (SRP72 domain-containing protein); EVG20_g334 (Signal recognition particle 54 kDa protein)
Protein initiator methionine removal, and CobW/HypB/UreG, nucleotide-binding domain: EVG20_g10596 (Methionine aminopeptidase); EVG20_g8939 (J domain-containing protein); EVG20_g6032 (Uncharacterized protein); EVG20_g5212 (Methionine aminopeptidase); EVG20_g284 (Methionine aminopeptidase); EVG20_g1 (Uncharacterized protein)
GTP1/OBG, conserved site, and ZC3H15/TMA46 family, C-terminal: EVG20_g4729 (Uncharacterized protein); EVG20_g1771 (TOG domain-containing protein); EVG20_g1870 (OBG-type G domain-containing protein); EVG20_g291 (RWD domain-containing protein); EVG20_g265 (OBG-type G domain-containing protein)
Eukaryotic translation initiation factor 2B complex, and GDP-mannose 4,6 dehydratase: EVG20_g11319 (Uncharacterized protein); EVG20_g11387 (NTP_transferase domain-containing protein); EVG20_g9660 (Uncharacterized protein); EVG20_g9676 (Uncharacterized protein); EVG20_g8135 (Epimerase domain-containing protein); EVG20_g7506 (NTP_transferase domain-containing protein); EVG20_g7477 (NAD(P)-bd_dom domain-containing protein); EVG20_g5714 (UDP-glucose 6-dehydrogenase); EVG20_g2649 (W2 domain-containing protein); EVG20_g1233 (NAD(P)-bd_dom domain-containing protein); EVG20_g1235 (Epimerase domain-containing protein); EVG20_g287 (Uncharacterized protein)
GDP-mannose 4,6 dehydratase, and Gastrulation: EVG20_g11319 (Uncharacterized protein); EVG20_g8135 (Epimerase domain-containing protein); EVG20_g7477 (NAD(P)-bd_dom domain-containing protein); EVG20_g5714 (UDP-glucose 6-dehydrogenase); EVG20_g1233 (NAD(P)-bd_dom domain-containing protein); EVG20_g1235 (Epimerase domain-containing protein)
Eukaryotic translation initiation factor 2B complex: EVG20_g9660 (Uncharacterized protein); EVG20_g9676 (Uncharacterized protein); EVG20_g7506 (NTP_transferase domain-containing protein); EVG20_g2649 (W2 domain-containing protein); EVG20_g287 (Uncharacterized protein)
Synthesis of diphthamide-EEF2, and Ribosome disassembly: EVG20_g10456 (Kin17_mid domain-containing protein); EVG20_g6285 (Uncharacterized protein); EVG20_g5452 (Diphthami_syn_2 domain-containing protein); EVG20_g4134 (Uncharacterized protein); EVG20_g4277 (DPH-type MB domain-containing protein); EVG20_g4685 (Tr-type G domain-containing protein); EVG20_g3804 (Tr-type G domain-containing protein); EVG20_g2931 (2-(3-amino-3-carboxypropyl)histidine synthase subunit 2); EVG20_g1823 (Uncharacterized protein); EVG20_g1211 (WD_REPEATS_REGION domain-containing protein); EVG20_g908 (2-(3-amino-3-carboxypropyl)histidine synthase subunit 1)
Synthesis of diphthamide-EEF2: EVG20_g6285 (Uncharacterized protein); EVG20_g4134 (Uncharacterized protein); EVG20_g4277 (DPH-type MB domain-containing protein); EVG20_g2931 (2-(3-amino-3-carboxypropyl)histidine synthase subunit 2); EVG20_g908 (2-(3-amino-3-carboxypropyl)histidine synthase subunit 1)
Preribosome, large subunit precursor, and Ribosomal large subunit biogenesis: EVG20_g11161 (Ribosome biogenesis protein NOP53); EVG20_g10925 (Uncharacterized protein); EVG20_g10469 (Nucleolar GTP-binding protein 2); EVG20_g10365 (Uncharacterized protein); EVG20_g10471 (Brix domain-containing protein); EVG20_g9751 (Uncharacterized protein); EVG20_g9794 (RRM domain-containing protein); EVG20_g9281 (SAM_MT_RSMB_NOP domain-containing protein); EVG20_g8855 (Uncharacterized protein); EVG20_g9024 (CBF domain-containing protein); EVG20_g8412 (Uncharacterized protein); EVG20_g7059 (Uncharacterized protein); YTM1 (Ribosome biogenesis protein YTM1); EVG20_g6545 (Nucleolar GTP-binding protein 1); EVG20_g5960 (Uncharacterized protein); EVG20_g5862 (Uncharacterized protein); EVG20_g5924 (Uncharacterized protein); EVG20_g5560 (Uncharacterized protein); EVG20_g5144 (RNA helicase); EVG20_g5076 (Uncharacterized protein); EVG20_g4943 (Uncharacterized protein); NOP7 (Pescadillo homolog); EVG20_g4055 (Uncharacterized protein); EVG20_g4670 (NOC3p domain-containing protein); EVG20_g4424 (RNA helicase); EVG20_g3637 (Brix domain-containing protein); EVG20_g3776 (Uncharacterized protein); EVG20_g3383 (Pkinase_fungal domain-containing protein); EVG20_g3617 (WD_REPEATS_REGION domain-containing protein); EVG20_g3593 (Uncharacterized protein); EVG20_g3456 (Uncharacterized protein); EVG20_g2378 (Brix domain-containing protein); EVG20_g2451 (G domain-containing protein); SPB1 (AdoMet-dependent rRNA methyltransferase SPB1); EVG20_g1974 (Uncharacterized protein); EVG20_g1953 (Uncharacterized protein); EVG20_g2377 (Uncharacterized protein); EVG20_g1730 (C2H2-type domain-containing protein); EVG20_g663 (Ribosome biogenesis regulatory protein); ERB1 (Ribosome biogenesis protein ERB1); EVG20_g1552 (60S ribosome subunit biogenesis protein NIP7); EVG20_g791 (ATP-dependent RNA helicase DBP10); EVG20_g399 (Protein SDA1); EVG20_g337 (TRASH domain-containing protein); EVG20_g724 (RRM domain-containing protein); EVG20_g1001 (Protein MAK16); EVG20_g509 (Uncharacterized protein); EVG20_g454 (Uncharacterized protein); EVG20_g361 (RNA helicase); EVG20_g140 (Uncharacterized protein)
Preribosome, large subunit precursor, and Ribosomal large subunit biogenesis: EVG20_g11161 (Ribosome biogenesis protein NOP53); EVG20_g10925 (Uncharacterized protein); EVG20_g10469 (Nucleolar GTP-binding protein 2); EVG20_g10471 (Brix domain-containing protein); EVG20_g9751 (Uncharacterized protein); EVG20_g9281 (SAM_MT_RSMB_NOP domain-containing protein); EVG20_g8412 (Uncharacterized protein); YTM1 (Ribosome biogenesis protein YTM1); EVG20_g6545 (Nucleolar GTP-binding protein 1); EVG20_g5960 (Uncharacterized protein); EVG20_g5924 (Uncharacterized protein); EVG20_g5560 (Uncharacterized protein); EVG20_g5076 (Uncharacterized protein); EVG20_g4943 (Uncharacterized protein); NOP7 (Pescadillo homolog); EVG20_g4670 (NOC3p domain-containing protein); EVG20_g3637 (Brix domain-containing protein); EVG20_g3776 (Uncharacterized protein); EVG20_g3383 (Pkinase_fungal domain-containing protein); EVG20_g3617 (WD_REPEATS_REGION domain-containing protein); EVG20_g3593 (Uncharacterized protein); EVG20_g3456 (Uncharacterized protein); EVG20_g2378 (Brix domain-containing protein); SPB1 (AdoMet-dependent rRNA methyltransferase SPB1); EVG20_g2377 (Uncharacterized protein); EVG20_g1730 (C2H2-type domain-containing protein); EVG20_g663 (Ribosome biogenesis regulatory protein); ERB1 (Ribosome biogenesis protein ERB1); EVG20_g1552 (60S ribosome subunit biogenesis protein NIP7); EVG20_g399 (Protein SDA1); EVG20_g337 (TRASH domain-containing protein); EVG20_g724 (RRM domain-containing protein); EVG20_g1001 (Protein MAK16); EVG20_g509 (Uncharacterized protein); EVG20_g454 (Uncharacterized protein); EVG20_g361 (RNA helicase); EVG20_g140 (Uncharacterized protein)
Preribosome, large subunit precursor, and Maturation of LSU-rRNA: EVG20_g10925 (Uncharacterized protein); EVG20_g9751 (Uncharacterized protein); EVG20_g9281 (SAM_MT_RSMB_NOP domain-containing protein); EVG20_g8412 (Uncharacterized protein); YTM1 (Ribosome biogenesis protein YTM1); EVG20_g5960 (Uncharacterized protein); EVG20_g5924 (Uncharacterized protein); EVG20_g5560 (Uncharacterized protein); EVG20_g5076 (Uncharacterized protein); EVG20_g4943 (Uncharacterized protein); NOP7 (Pescadillo homolog); EVG20_g4670 (NOC3p domain-containing protein); EVG20_g3637 (Brix domain-containing protein); EVG20_g3383 (Pkinase_fungal domain-containing protein); EVG20_g3593 (Uncharacterized protein); EVG20_g3456 (Uncharacterized protein); EVG20_g2378 (Brix domain-containing protein); EVG20_g2377 (Uncharacterized protein); ERB1 (Ribosome biogenesis protein ERB1); EVG20_g1552 (60S ribosome subunit biogenesis protein NIP7); EVG20_g724 (RRM domain-containing protein); EVG20_g1001 (Protein MAK16); EVG20_g509 (Uncharacterized protein); EVG20_g454 (Uncharacterized protein); EVG20_g361 (RNA helicase); EVG20_g140 (Uncharacterized protein)
Preribosome, large subunit precursor, and rRNA (cytosine) methyltransferase activity: EVG20_g9281 (SAM_MT_RSMB_NOP domain-containing protein); YTM1 (Ribosome biogenesis protein YTM1); EVG20_g5960 (Uncharacterized protein); EVG20_g5924 (Uncharacterized protein); EVG20_g5560 (Uncharacterized protein); EVG20_g5076 (Uncharacterized protein); EVG20_g4943 (Uncharacterized protein); NOP7 (Pescadillo homolog); EVG20_g4670 (NOC3p domain-containing protein); EVG20_g3383 (Pkinase_fungal domain-containing protein); EVG20_g3456 (Uncharacterized protein); EVG20_g2378 (Brix domain-containing protein); EVG20_g2377 (Uncharacterized protein); ERB1 (Ribosome biogenesis protein ERB1); EVG20_g1552 (60S ribosome subunit biogenesis protein NIP7); EVG20_g724 (RRM domain-containing protein); EVG20_g1001 (Protein MAK16); EVG20_g509 (Uncharacterized protein); EVG20_g454 (Uncharacterized protein); EVG20_g361 (RNA helicase); EVG20_g140 (Uncharacterized protein)
Maturation of LSU-rRNA, and Noc2p-Noc3p complex: EVG20_g9281 (SAM_MT_RSMB_NOP domain-containing protein); YTM1 (Ribosome biogenesis protein YTM1); EVG20_g5960 (Uncharacterized protein); EVG20_g5076 (Uncharacterized protein); EVG20_g4943 (Uncharacterized protein); NOP7 (Pescadillo homolog); EVG20_g4670 (NOC3p domain-containing protein); EVG20_g3456 (Uncharacterized protein); EVG20_g2378 (Brix domain-containing protein); ERB1 (Ribosome biogenesis protein ERB1); EVG20_g1552 (60S ribosome subunit biogenesis protein NIP7); EVG20_g724 (RRM domain-containing protein); EVG20_g1001 (Protein MAK16); EVG20_g454 (Uncharacterized protein); EVG20_g361 (RNA helicase); EVG20_g140 (Uncharacterized protein)
Maturation of LSU-rRNA: EVG20_g9281 (SAM_MT_RSMB_NOP domain-containing protein); YTM1 (Ribosome biogenesis protein YTM1); EVG20_g5960 (Uncharacterized protein); EVG20_g5076 (Uncharacterized protein); NOP7 (Pescadillo homolog); ERB1 (Ribosome biogenesis protein ERB1); EVG20_g1552 (60S ribosome subunit biogenesis protein NIP7); EVG20_g724 (RRM domain-containing protein); EVG20_g454 (Uncharacterized protein); EVG20_g361 (RNA helicase)
rRNA processing, and GTP-binding protein, orthogonal bundle domain superfamily: YTM1 (Ribosome biogenesis protein YTM1); EVG20_g5960 (Uncharacterized protein); EVG20_g5076 (Uncharacterized protein); NOP7 (Pescadillo homolog); ERB1 (Ribosome biogenesis protein ERB1)
